Protoheme biosynthesis in Mycobacterium riyadhense

Class: Porphyrin-containing compound metabolism. Proteins placed by automatic annotation (unreviewed entries).

Member: coproporphyrinogen III oxidase (coproporphyrin-forming) (EC 1.3.3.15). Genes: AWC22_09455 (A0A1X2DGB3)
  coproporphyrinogen III + 3 O2 = coproporphyrin III + 3 H2O2 [RHEA:43436]
Member: coproporphyrin ferrochelatase (EC 4.99.1.9). Genes: cpfC (AWC22_27090, A0A1X2BWD8)
  Fe-coproporphyrin III + 2 H(+) = coproporphyrin III + Fe(2+) [RHEA:49572]
